# RNA biosynthesis > RNA polymerase II-dependent transcription > transcription co-activation > MEDIATOR complex > head module > component MED19

Organism: Lotus japonicus
Source: MapMan bin assignment (PLAZA 5.0)

Genes assigned to this bin (5):
LjContig00470g0010135 Lj3g0025375 Lj6g0026487 Lj3g0019590 Lj3g0013554

Identifier: 15.3.4.4.1.6
Parent bin: RNA biosynthesis > RNA polymerase II-dependent transcription > transcription co-activation > MEDIATOR complex > head module
